EMBL GEMs Thalassolituus oleivorans MIL 1, a genome-scale metabolic model of Thalassolituus oleivorans MIL 1: subsystems with one or two reactions
The model file names no subsystems; reactions are grouped by the subsystem or pathway that their identifiers have in BiGG, VMH, KEGG or MetaCyc, so a group may be only a fragment of its pathway.

1. 3-oxoadipyl-CoA thiolase, EC 2.3.1.174
   Coenzyme A + 3-Oxoadipyl-CoA => Acetyl-CoA + Succinyl-CoA  (cytosol)
   Genes: WP_015488629.1
Subsystem: Benzoate degradation

1. 4-Aminobutyraldehyde:NAD+ oxidoreductase, EC 1.2.1.3
   4-Aminobutanal + H2O + Nicotinamide adenine dinucleotide phosphate => 4-Aminobutanoate + 2 H+ + Nicotinamide adenine dinucleotide phosphate - reduced  (cytosol)
   Genes: WP_015485304.1
Subsystem: Urea cycle and metabolism of amino groups

1. Phosphoacetylglucosamine mutase, EC 5.4.2.3
   N-Acetyl-D-glucosamine 6-phosphate <=> N-Acetyl-D-glucosamine 1-phosphate  (cytosol)
Subsystem: Aminosugars metabolism

1. Acetyl-CoA synthase (propionate), EC 6.2.1.17
   ATP + Coenzyme A + Propionate (n-C3:0) => AMP + Propanoyl-CoA + Diphosphate  (cytosol)
   Genes: WP_015486676.1
Subsystem: Propanoate metabolism

1. Acetamide transport, extracellular
   Acetamide [extracellular space] <=> Acetamide [cytosol]
Subsystem: Transport of unknown mechanism

1. 4 amino 5 hydroxymethyl 2 methylpyrimidine synthetase
   5-amino-1-(5-phospho-D-ribosyl)imidazole + H2O => 4-Amino-5-hydroxymethyl-2-methylpyrimidine + Glycolaldehyde + 0.5 O2 + Phosphate  (cytosol)
   Genes: WP_015487225.1
Subsystem: Coenzymes and prosthetic groups

1. Phosphoribosylaminoimidazole carboxylase, EC 4.1.1.21
   5-amino-1-(5-phospho-D-ribosyl)imidazole + CO2 <=> 5-amino-1-(5-phospho-D-ribosyl)imidazole-4-carboxylate + H+  (cytosol)
   Genes: WP_015487284.1 and WP_015487285.1
Subsystem: IMP Biosynthesis

1. Aldehyde dehydrogenase  formaldehyde  NAD, EC 1.2.1.46
   Formaldehyde + H2O + Nicotinamide adenine dinucleotide => Formate + 2 H+ + Nicotinamide adenine dinucleotide - reduced  (cytosol)
   Genes: WP_015486579.1 or WP_015486718.1 or WP_015488403.1
Subsystem: Redox Metabolism

1. Aldehyde dehydrogenase (indole-3-acetaldehyde, NAD), EC 1.2.1.3
   H2O + Nicotinamide adenine dinucleotide + Indole 3 acetaldehyde => 2 H+ + Nicotinamide adenine dinucleotide - reduced + Indole 3 acetate  (cytosol)
   Genes: WP_015486579.1
2. Tryptophan transaminase, EC 2.6.1.27
   2-Oxoglutarate + L-Tryptophan <=> L-Glutamate + Indolepyruvate  (cytosol)
   Genes: WP_015485232.1
Subsystem: Tryptophan metabolism

1. Cellobiose phosphorylase, EC 2.4.1.20
   Phosphate + Cellobiose <=> D-Glucose 1-phosphate + D-Glucose  (cytosol)
Subsystem: Cellulose Metabolism

1. Cyanate transport via proton symport
   Cyanate [extracellular space] + H+ [extracellular space] => Cyanate [cytosol] + H+ [cytosol]
2. 3-phenylpropionate transport via proton symport, reversible
   H+ [extracellular space] + Phenylpropanoate [extracellular space] <=> H+ [cytosol] + Phenylpropanoate [cytosol]
   Genes: WP_015487436.1
Subsystem: Putative Transporters

1. Deoxyguanosine kinase, EC 2.7.1.113, 2.7.1.145, 2.7.1.74
   ATP + Deoxyguanosine => ADP + DGMP + H+  (cytosol)
2. Gnnuc, EC 3.2.2.8
   Guanosine + H2O => Guanine + D-Ribose  (cytosol)
Subsystem: Purine metabolism

1. GTP cyclohydrolase II
   GTP + 3 H2O => Formate + 2 H+ + Diphosphate + 2 5 Diamino 6 hydroxy 4 5 phosphoribosylamino pyrimidine  (cytosol)
   Genes: WP_015488249.1 or WP_025266347.1
2. Diaminohydroxyphosphoribosylaminopyrimidine deaminase
   H+ + H2O + 2 5 Diamino 6 hydroxy 4 5 phosphoribosylamino pyrimidine => 5-Amino-6-(5'-phosphoribosylamino)uracil + Ammonium  (cytosol)
   Genes: WP_015488247.1
Subsystem: Riboflavin metabolism

1. D Fructose 1 phosphate D glyceraldehyde 3 phosphate lyase, EC 4.1.2.13
   D-Fructose 1-phosphate <=> Dihydroxyacetone phosphate + D-Glyceraldehyde  (cytosol)
2. Mannose 1 phosphate guanylyltransferase, EC 2.7.7.13
   GTP + H+ + D-Mannose 1-phosphate => GDP-D-mannose + Diphosphate  (cytosol)
   Genes: WP_081601123.1
Subsystem: Fructose and mannose metabolism

1. Formate Dehydrogenase(Ferredoxin dependent)
   CO2 + H+ + Ferredoxin (reduced form 4:2) => Formate + Ferredoxin (oxidized form 4:2)  (cytosol)
   Genes: WP_015487083.1
2. 5,10-methylenetetrahydrofolate reductase (Ferredoxin) Electron bifurcating
   H+ + 5,10-Methylenetetrahydrofolate + 2 Nicotinamide adenine dinucleotide - reduced + Ferredoxin (oxidized form 4:2) <=> 5-Methyltetrahydrofolate + 2 Nicotinamide adenine dinucleotide + Ferredoxin (reduced form 4:2)  (cytosol)
Subsystem: Wood Ljungadhl Pathway

1. Quinon:iron(III) oxidoreductase
   2 Fe3+ [extracellular space] + Ubiquinol [cytosol] => 2 Fe2+ [extracellular space] + 2 H+ [extracellular space] + Ubiquinone [cytosol]
2. Flavodoxin : nadp reductase
   2 Flavodoxin reduced + H+ + Nicotinamide adenine dinucleotide - reduced + 2 Nicotinamide adenine dinucleotide phosphate <=> 2 Flavodoxin semi oxidized + Nicotinamide adenine dinucleotide + 2 Nicotinamide adenine dinucleotide phosphate - reduced  (cytosol)
Subsystem: Energy Metabolism

1. Flavodoxin reductase (NADPH)
   2 Flavodoxin semi oxidized + Nicotinamide adenine dinucleotide phosphate - reduced => 2 Flavodoxin reduced + H+ + Nicotinamide adenine dinucleotide phosphate  (cytosol)
   Genes: WP_015487491.1 and WP_015488442.1
Subsystem: Iron uptake and metabolism

1. Ferredoxin---NADP+ reductase, EC 1.18.1.2
   H+ + Nicotinamide adenine dinucleotide phosphate + 2 Reduced ferredoxin <=> Nicotinamide adenine dinucleotide phosphate - reduced + 2 Oxidized ferredoxin  (cytosol)
Subsystem: Photosynthesis

1. Glycerol-3-phosphate dehydrogenase (FAD), EC 1.1.99.5
   Flavin adenine dinucleotide oxidized + Glycerol 3-phosphate => Dihydroxyacetone phosphate + Flavin adenine dinucleotide reduced  (cytosol)
   Genes: WP_015486642.1
Subsystem: Central Metabolism

1. GGLUCT2
   5 L Glutamyl L alanine => L-Alanine + 5-Oxoproline  (cytosol)
Subsystem: Membrane Metabolism

1. Glycine oxidase, EC 1.4.3.19, 1.4.3.3
   Glycine + H2O + O2 => Glyoxylate + Hydrogen peroxide + Ammonium  (cytosol)
   Genes: WP_015487224.1
2. Glyoxylate oxidase
   Glyoxylate + H2O + Nicotinamide adenine dinucleotide => 2 H+ + Nicotinamide adenine dinucleotide - reduced + Oxalate  (cytosol)
   Genes: WP_015485304.1 or WP_015486579.1 or WP_015486718.1
Subsystem: Glyoxylate and dicarboxylate metabolism

1. D-Glyceraldehyde dehydrogenase, EC 1.2.1.3
   D-Glyceraldehyde + H2O + Nicotinamide adenine dinucleotide => (R)-Glycerate + 2 H+ + Nicotinamide adenine dinucleotide - reduced  (cytosol)
   Genes: WP_015485304.1 or WP_015486579.1 or WP_015486718.1
Subsystem: Glycerolipid metabolism

1. Glycerate kinase, EC 2.7.1.31
   ATP + (R)-Glycerate => 3-Phospho-D-glycerate + ADP + H+  (cytosol)
   Genes: WP_015487235.1
Subsystem: Glyoxylate Metabolism

1. Glyoxalase I; Ni-dependent, EC 4.4.1.5
   (R)-S-Lactoylglutathione <=> Reduced glutathione + Methylglyoxal  (cytosol)
   Genes: WP_015487484.1
Subsystem: Calvin cycle/Pentose phosphate pathway

1. Glutathione peridoxase, EC 1.11.1.9
   2 Reduced glutathione + Hydrogen peroxide => Oxidized glutathione + 2 H2O  (cytosol)
   Genes: WP_015487078.1 or WP_015487457.1
2. 5-Oxoproline amidohydrolase (ATP-hydrolysing) (ir), EC 3.5.2.9
   ATP + 2 H2O + 5-Oxoproline => ADP + L-Glutamate + H+ + Phosphate  (cytosol)
   Genes: WP_015487951.1
Subsystem: Glutathione metabolism

1. HCO3 equilibration reaction, EC 4.2.1.1
   CO2 + H2O <=> H+ + Bicarbonate  (cytosol)
   Genes: WP_015488278.1 (can also be spontaneous)
Subsystem: Butanoate metabolism

1. 2-hydroxyhepta-2,4-diene-1,7-dioate isomerase
   2-Hydroxyhepta-2-4-dienedioate <=> 2-Oxohept-3-ene-1,7-dioate  (cytosol)
   Genes: WP_015488236.1
2. 2-oxo-hept-3-ene-1,7-dioate hydratase, EC 4.2.1.-
   H2O + 2-Oxohept-3-ene-1,7-dioate => 2,4-Dihydroxyhept-2-enedioate  (cytosol)
Subsystem: Tyrosine metabolism

1. Potassium transport out via proton antiport
   Potassium [cytosol] + H+ [extracellular space] => H+ [cytosol] + Potassium [extracellular space]
   Genes: WP_015488329.1 or WP_015488330.1 or WP_015488332.1 or WP_015488333.1 or WP_015488334.1
Subsystem: Channel-type facilitator

1. 5-Methylcytosine aminohydrolase, EC 3.5.4.1
   H+ + H2O + 5-Methylcytosine <=> Ammonium + Thymine  (cytosol)
   Genes: WP_015487758.1
Subsystem: Nucleotide Metabolism

1. 2C-methyl-D-erythritol 2,4 cyclodiphosphate dehydratase
   2-C-methyl-D-erythritol 2,4-cyclodiphosphate + H+ => 1-hydroxy-2-methyl-2-(E)-butenyl 4-diphosphate + H2O  (cytosol)
   Genes: WP_015486124.1
Subsystem: Polyprenyl Metabolism

1. Methylmalonate-semialdehyde dehydrogenase (propanol), EC 1.2.1.87
   Coenzyme A + Nicotinamide adenine dinucleotide + Propanal <=> H+ + Nicotinamide adenine dinucleotide - reduced + Propanoyl-CoA  (cytosol)
Subsystem: 1 2 Propanediol Catabolism

1. Ammomnium proton dissociation
   H+ + Ammonia <=> Ammonium  (cytosol)
   Genes: none (spontaneous)
Subsystem: Other

1. Nucleoside-triphosphatase (ATP), EC 3.6.4.9
   ATP + H2O => ADP + H+ + Phosphate  (cytosol)
   Genes: WP_015487836.1 or WP_015487851.1 or WP_015488139.1
2. ATP maintenance requirement, EC 3.6.1.15, 3.6.1.3, 3.6.1.5
   ATP + H2O => ADP + H+ + Phosphate  (cytosol)
   Genes: none (spontaneous)
Subsystem: Biomass and maintenance functions

1. Nitrate reductase
   2 H+ [cytosol] + Nitrate [cytosol] + Menaquinol 7 [cytosol] => H2O [cytosol] + Nitrite [cytosol] + 2 H+ [extracellular space] + Menaquinone 7 [cytosol]
   Genes: WP_015486610.1 and WP_015487083.1
Subsystem: Membrane bioenergetics

1. NTRARz
   Nitrate + Reduced thioredoxin => H2O + Nitrite + Oxidized thioredoxin  (cytosol)
   Genes: WP_015485950.1
Subsystem: Nitrite metabolism

1. Phenylacetic acid transport via outer membrane porin
   Phenylacetic acid [extracellular space] <=> Phenylacetic acid [periplasm]
   Genes: WP_041588656.1
Subsystem: Aromatic Acid Breakdown

1. Pyruvate dehydrogenase (lipoamide), EC 1.2.4.1
   H+ + Pyruvate + Lipoamide => CO2 + S-Acetyldihydrolipoamide  (cytosol)
   Genes: WP_015485881.1
2. Pyruvate dehydrogenase (dihydrolipoamide) reversible, EC 2.3.1.12
   Coenzyme A + S-Acetyldihydrolipoamide <=> Acetyl-CoA + Dihydrolipoamide  (cytosol)
   Genes: WP_015485882.1
Subsystem: Gluconeogenesis

1. Polyphosphate kinase
   ATP + Diphosphate => ADP + Inorganic triphosphate  (cytosol)
   Genes: WP_015486901.1 or WP_015488645.1
2. Polyphosphate kinase
   ATP + Phosphate => ADP + Diphosphate  (cytosol)
   Genes: WP_015486901.1
Subsystem: Respiration

1. Pyridoxine oxidase, EC 1.4.3.5
   O2 + Pyridoxine => Hydrogen peroxide + Pyridoxal  (cytosol)
   Genes: WP_015486440.1 or WP_015488136.1
Subsystem: Vitamin B6 metabolism

1. Pyridoxal oxidase, EC 1.4.3.5
   2 Hydrogen peroxide + Pyridoxamine => 2 H2O + Ammonium + 0.5 O2 + Pyridoxal  (cytosol)
   Genes: WP_015486440.1
Subsystem: Pyridoxine Metabolism

1. Raffinose hydrolase, EC 3.2.1.26
   H2O + Raffinose => D-Fructose + Melibiose  (periplasm)
Subsystem: Alternate Carbon source

1. Sulfate adenylyltransferase, EC 2.7.7.4
   ATP + H+ + Sulfate => Adenosine 5'-phosphosulfate + Diphosphate  (cytosol)
   Genes: WP_015486455.1 and WP_015486456.1
Subsystem: Nucleotides

1. DTDP-4-dehydrorhamnose reductase, EC 1.1.1.133
   DTDP-L-rhamnose + Nicotinamide adenine dinucleotide phosphate <=> DTDP-4-dehydro-6-deoxy-L-mannose + H+ + Nicotinamide adenine dinucleotide phosphate - reduced  (cytosol)
   Genes: WP_041588491.1
Subsystem: Lipopolysaccharide biosynthesis

1. Hydrogen peroxide reductase (thioredoxin), EC 1.11.1.16
   Hydrogen peroxide + Reduced thioredoxin => 2 H2O + Oxidized thioredoxin  (cytosol)
   Genes: (WP_015487591.1 and WP_015487996.1) or (WP_015487591.1 and WP_015488647.1)
Subsystem: Cofactor and Prosthetic Group Metabolism

1. Urease, EC 3.5.1.5
   2 H+ + H2O + Urea => CO2 + 2 Ammonium  (cytosol)
   Genes: (WP_015486140.1 and WP_015486141.1 and WP_015486142.1) or (WP_015486137.1 and WP_015486138.1 and WP_015486139.1 and WP_015486140.1 and WP_015486141.1 and WP_015486142.1 and WP_015486143.1)
Subsystem: UREA CYCLE

1. Urea transport via ABC system (periplasm)
   ATP [cytosol] + H2O [cytosol] + Urea [periplasm] => ADP [cytosol] + H+ [cytosol] + Phosphate [cytosol] + Urea [cytosol]
   Genes: WP_015487785.1 and WP_015487787.1 and WP_015487788.1 and WP_015488657.1 and WP_015488660.1
Subsystem: Transport, ABC system

1. Toluene monooxygenase  pWW0, EC 1.14.13, 1.14.13.
   H+ + Nicotinamide adenine dinucleotide - reduced + O2 + Toluene => H2O + Nicotinamide adenine dinucleotide + Benzyl alcohol  (cytosol)
   Genes: WP_015487771.1 and WP_015487772.1
Subsystem: Aromatic Compounds Degradation, Toluene Pathway